Valine, leucine and isoleucine degradation - Yersinia aldovae
KEGG pathway yal00280
Organism: Yersinia aldovae (Prokaryotes > Bacteria > Enterobacteria > Yersinia)
The steps and any description are KEGG's general ones. This genome's genes are matched to them by orthology.
Class: Metabolism > Amino acid metabolism

## Reactions
L-Leucine <=> 4-Methyl-2-oxopentanoate. L-Leucine + 2-Oxoglutarate <=> 4-Methyl-2-oxopentanoate + L-Glutamate (R01090, EC 2.6.1.42). Catalysed by branched-chain amino acid aminotransferase: ilvE (AT01_2322).
Enzyme N6-(dihydrolipoyl)lysine => Enzyme N6-(lipoyl)lysine. Enzyme N6-(dihydrolipoyl)lysine + NAD+ <=> Enzyme N6-(lipoyl)lysine + NADH + H+ (R07618, EC 1.8.1.4). Catalysed by dihydrolipoyl dehydrogenase: AT01_2348, lpdA (AT01_3227).
(R)-Methylmalonyl-CoA <=> Succinyl-CoA (R00833, EC 5.4.99.2). Catalysed by methylmalonyl-CoA mutase: AT01_236.
2-Methylbut-2-enoyl-CoA => (2S,3S)-3-Hydroxy-2-methylbutanoyl-CoA. (2S,3S)-3-Hydroxy-2-methylbutanoyl-CoA <=> 2-Methylbut-2-enoyl-CoA + H2O (R04204, EC 4.2.1.17). Catalysed by 3-hydroxyacyl-CoA dehydrogenase / enoyl-CoA hydratase / 3-hydroxybutyryl-CoA epimerase: fadJ (AT01_1238); 3-hydroxyacyl-CoA dehydrogenase / enoyl-CoA hydratase / 3-hydroxybutyryl-CoA epimerase / enoyl-CoA isomerase: fadB (AT01_2202).
(2S,3S)-3-Hydroxy-2-methylbutanoyl-CoA <=> 2-Methylacetoacetyl-CoA. (2S,3S)-3-Hydroxy-2-methylbutanoyl-CoA + NAD+ <=> 2-Methylacetoacetyl-CoA + NADH + H+ (R04203, EC 1.1.1.35). Catalysed by 3-hydroxyacyl-CoA dehydrogenase / enoyl-CoA hydratase / 3-hydroxybutyryl-CoA epimerase: fadJ; 3-hydroxyacyl-CoA dehydrogenase / enoyl-CoA hydratase / 3-hydroxybutyryl-CoA epimerase / enoyl-CoA isomerase: fadB.
2-Methylacetoacetyl-CoA => Propanoyl-CoA + Acetyl-CoA. Propanoyl-CoA + Acetyl-CoA <=> CoA + 2-Methylacetoacetyl-CoA (R00927, EC 2.3.1.16). Catalysed by acetyl-CoA acyltransferase: fadI (AT01_1239), fadA (AT01_2203).
Acetyl-CoA <=> Acetoacetyl-CoA. 2 Acetyl-CoA <=> CoA + Acetoacetyl-CoA (R00238, EC 2.3.1.16). Catalysed by acetyl-CoA acyltransferase: fadI, fadA.
2-Methylprop-2-enoyl-CoA => (S)-3-Hydroxyisobutyryl-CoA. 2-Methylprop-2-enoyl-CoA + H2O <=> (S)-3-Hydroxyisobutyryl-CoA (R04224, EC 4.2.1.17). Catalysed by 3-hydroxyacyl-CoA dehydrogenase / enoyl-CoA hydratase / 3-hydroxybutyryl-CoA epimerase: fadJ; 3-hydroxyacyl-CoA dehydrogenase / enoyl-CoA hydratase / 3-hydroxybutyryl-CoA epimerase / enoyl-CoA isomerase: fadB.
3-Methylcrotonyl-CoA <=> 3-Hydroxyisovaleryl-CoA. 3-Hydroxyisovaleryl-CoA <=> 3-Methylcrotonyl-CoA + H2O (R04137, EC 4.2.1.17). Catalysed by 3-hydroxyacyl-CoA dehydrogenase / enoyl-CoA hydratase / 3-hydroxybutyryl-CoA epimerase: fadJ; 3-hydroxyacyl-CoA dehydrogenase / enoyl-CoA hydratase / 3-hydroxybutyryl-CoA epimerase / enoyl-CoA isomerase: fadB.
L-Valine <=> 3-Methyl-2-oxobutanoic acid. L-Valine + 2-Oxoglutarate <=> 3-Methyl-2-oxobutanoic acid + L-Glutamate (R01214, EC 2.6.1.42). Catalysed by branched-chain amino acid aminotransferase: ilvE.
2-Methyl-3-oxopropanoate => Propanoyl-CoA. 2-Methyl-3-oxopropanoate + CoA + NAD+ <=> Propanoyl-CoA + CO2 + NADH + H+ (R00922, EC 1.2.1.27). Catalysed by malonate-semialdehyde dehydrogenase (acetylating) / methylmalonate-semialdehyde dehydrogenase: mmsA (AT01_2637).
L-Isoleucine <=> (S)-3-Methyl-2-oxopentanoic acid. L-Isoleucine + 2-Oxoglutarate <=> (S)-3-Methyl-2-oxopentanoic acid + L-Glutamate (R02199, EC 2.6.1.42). Catalysed by branched-chain amino acid aminotransferase: ilvE.

## Compounds on the reference map, across all species
Acetyl-CoA; Thiamin diphosphate; Succinyl-CoA; Propanoyl-CoA; L-Leucine; 3-Methyl-2-oxobutanoic acid; Acetoacetate; L-Valine; 4-Methyl-2-oxopentanoate; Acetoacetyl-CoA; 2-Methyl-3-oxopropanoate; (S)-3-Hydroxy-3-methylglutaryl-CoA; L-Isoleucine; 2-Methylpropanoyl-CoA; (S)-3-Methyl-2-oxopentanoic acid; (S)-Methylmalonyl-CoA; (R)-3-Amino-2-methylpropanoate; (R)-Methylmalonyl-CoA; Methylmalonate; 3-Methylbutanoyl-CoA; 3-Methylcrotonyl-CoA; 3-Methylglutaconyl-CoA; L-3-Aminoisobutanoate; 2-Methylacetoacetyl-CoA; 2-Methylbut-2-enoyl-CoA; 2-Methylprop-2-enoyl-CoA; (2S,3S)-3-Hydroxy-2-methylbutanoyl-CoA; Branched chain fatty acid; 3-Hydroxyisovaleryl-CoA; (S)-3-Hydroxyisobutyryl-CoA; (S)-3-Hydroxyisobutyrate; (S)-Methylmalonate semialdehyde; Enzyme N6-(lipoyl)lysine; Enzyme N6-(dihydrolipoyl)lysine; 3-Methyl-1-hydroxybutyl-ThPP; [Dihydrolipoyllysine-residue (2-methylpropanoyl)transferase] S-(3-methylbutanoyl)dihydrolipoyllysine; 2-Methyl-1-hydroxypropyl-ThPP; [Dihydrolipoyllysine-residue (2-methylpropanoyl)transferase] S-(2-methylpropanoyl)dihydrolipoyllysine; 2-Methyl-1-hydroxybutyl-ThPP; [Dihydrolipoyllysine-residue (2-methylpropanoyl)transferase] S-(2-methylbutanoyl)dihydrolipoyllysine; (S)-2-Methylbutanoyl-CoA; 3-Hydroxyisovalerate

## Related pathways
Citrate cycle (TCA cycle); Pyrimidine metabolism; Valine, leucine and isoleucine biosynthesis; Propanoate metabolism; Terpenoid backbone biosynthesis
